Pathway: Mismatch repair - Pseudotamlana carrageenivorans
KEGG pathway taj03430
Organism: Pseudotamlana carrageenivorans (Prokaryotes > Bacteria > Bacteroidota > Pseudotamlana)
Projected from a reference pathway through KEGG orthologs, so not all of it need apply to this organism.
Class: Genetic Information Processing > Replication and repair

DNA mismatch repair (MMR) is a highly conserved biological pathway that plays a key role in maintaining genomic stability. MMR corrects DNA mismatches generated during DNA replication, thereby preventing mutations from becoming permanent in dividing cells. MMR also suppresses homologous recombination and was recently shown to play a role in DNA damage signaling. Defects in MMR are associated with genome-wide instability, predisposition to certain types of cancer including HNPCC, resistance to certain chemotherapeutic agents, and abnormalities in meiosis and sterility in mammalian systems. The Escherichia coli MMR pathway has been extensively studied and is well characterized. In E. coli, the mismatch-activated MutS-MutL-ATP complex licenses MutH to incise the nearest unmethylated GATC sequence. UvrD and an exonuclease generate a gap. This gap is filled by pol III and DNA ligase. The GATC sites are then methylated by Dam. Several human MMR proteins have been identified based on their homology to E. coli MMR proteins. These include human homologs of MutS and MutL. Although E. coli MutS and MutL proteins are homodimers, human MutS and MutL homologs are heterodimers. The role of hemimethylated dGATC sites as a signal for strand discrimination is not conserved from E. coli to human. Human MMR is presumed to be nick-directed in vivo, and is thought to discriminate daughter and template strands using a strand-specific nick.

## Genes
C1A40_05635: DNA mismatch repair protein MutS [K03555]
C1A40_14670: DNA mismatch repair protein MutS [K07456]
C1A40_03370: DNA mismatch repair protein MutL [K03572]
C1A40_14725: ATP-dependent DNA helicase [K03657; EC 5.6.2.4]
recJ (C1A40_07325): single-stranded-DNA-specific exonuclease RecJ [K07462; EC 3.1.-.-]
C1A40_04495: single-stranded DNA-binding protein [K03111]
C1A40_09005: single-stranded DNA-binding protein [K03111]
C1A40_08115: DNA polymerase III subunit alpha [K02337; EC 2.7.7.7]
C1A40_14180: DNA polymerase III subunit alpha [K02337; EC 2.7.7.7]
dnaN (C1A40_13590): DNA polymerase III subunit beta [K02338; EC 2.7.7.7]
C1A40_15085: DNA polymerase III subunit gamma/tau [K02343; EC 2.7.7.7]
holA (C1A40_14750): DNA polymerase III subunit delta [K02340; EC 2.7.7.7]
C1A40_06460: DNA polymerase III subunit delta' [K02341; EC 2.7.7.7]
C1A40_01675: DNA polymerase III subunit epsilon [K02342; EC 2.7.7.7]
C1A40_13670: 3'-5' exonuclease [K02342; EC 2.7.7.7]
C1A40_14320: DNA polymerase III subunit epsilon [K02342; EC 2.7.7.7]
C1A40_16800: exonuclease [K02342; EC 2.7.7.7]
C1A40_18010: DNA ligase (NAD(+)) LigA [K01972; EC 6.5.1.2]
